A KEGG organism pathway
Organism: Vallitalea guaymasensis (Prokaryotes > Bacteria > Clostridia > Vallitalea)
Derived from the reference map by orthology, which does not show that the pathway is active here.

[Genes]
  HYG85_23365: 5-formyltetrahydrofolate cyclo-ligase [K01934; EC 6.3.3.2]
  HYG85_16015: dihydrofolate reductase [K00287; EC 1.5.1.3]
  HYG85_20920: serine hydroxymethyltransferase [K00600; EC 2.1.2.1]
  thyA (HYG85_16010): thymidylate synthase [K00560; EC 2.1.1.45]
  HYG85_19250: homocysteine S-methyltransferase family protein [K00548; EC 2.1.1.13]

This pathway is Folate transport and metabolism - Vallitalea guaymasensis.
KEGG pathway vgu04981
Class: Organismal Systems > Digestive system
